Glycogen biosynthesis in Sphingobium amiense

Class: Glycan biosynthesis. Proteins placed by automatic annotation (unreviewed entries).

Member: glucose-1-phosphate adenylyltransferase (EC 2.7.7.27). Genes: glgC (SAMIE_1014480, A0A494W5W0)
  alpha-D-glucose 1-phosphate + ATP + H(+) = ADP-alpha-D-glucose + diphosphate [RHEA:12120]
Member: starch synthase (EC 2.4.1.21). Genes: glgA (SAMIE_1014470, A0A494W3M2)
  [(1->4)-alpha-D-glucosyl](n) + ADP-alpha-D-glucose = [(1->4)-alpha-D-glucosyl](n+1) + ADP + H(+) [RHEA:18189]
Other members. Genes: glgB (SAMIE_1014490, A0A494W449)
